Organism: Prunus avium
Source: SweetcherryCyc enzyme list, placed on PMN pathways by enzyme name (computationally predicted pathway/genome database)

Reactions in order:
1. β-D-fructofuranose 6-phosphate <=> D-mannopyranose 6-phosphate (EC 5.3.1.8)
   enzyme: mannose-6-phosphate isomerase, encoded by PAV_SC0001051.1_G260.1.MK, PAV_SC0001488.1_G210.1.MK
2. D-mannopyranose 6-phosphate + NADPH + H+ => NADP+ + D-mannitol 1-phosphate (EC 1.1.1.224)
   enzyme: mannose 6-phosphate reductase, encoded by PAV_SC0000148.1_G490.1.MK, PAV_CO4067323.1_G010.1.MK
3. H2O + D-mannitol 1-phosphate => phosphate + D-mannitol (EC 3.1.3.22)
   no enzyme is linked to this step in the database

Genes (4): PAV_SC0001051.1_G260.1.MK, PAV_SC0001488.1_G210.1.MK, PAV_SC0000148.1_G490.1.MK, PAV_CO4067323.1_G010.1.MK

Pathway name: mannitol biosynthesis

Identifier: PWY-3881
Pathway class: Alditol Biosynthesis
Evidence in the reference record: computational

Summary (from the reference record of this pathway):
Mannitol, a six carbon polyol, is the most widely distributed sugar alcohol in nature and has been reported in more than 100 species of vascular plants. Mannitol is known as a 'compatible solute' because its accumulation does not interfere with normal metabolism. High compatible solute concentrations prevent loss of water or balance salt accumulation; however protection may also occur at concentrations too low for significant osmotic effects. It has been suggested that sugar alcohols, because of their water-like hydroxyl groups, may mimic the structure of water and maintain an artificial sphere of hydration around macromolecules. They have also been postulated as scavengers of activated oxygen species preventing peroxidation of lipids and resulting cell damage. In plants, mannitol comprises a significant portion of the soluble carbohydrates in many species. Mannitol synthesis occurs simultaneously with either sucrose synthesis or with raffinose saccharide synthesis. To date no plants have been found that only produce mannitol. Mannitol is a major photosynthetic product and form of transportable carbohydrate comprising 10 to 60% of the soluble carbohydrates. Additionally, mannitol-producing plants exhibit a high degree of salt tolerance. In higher plants, mannitol biosynthesis occurs via the isomerization of fructose-6-phosphate to mannose-6-phosphate which is in turn converted to mannitol-1-phosphate by the NADPH-dependent mannose-6-phosphate reductase, M6PR. The final step of conversion of mannitol-1-phosphate to mannitol is irreversible. Interestingly, transgenic Arabidopsis plants overexpressing Apium graveolens M6PR were shown to produce mannitol but also a mannitol-derivative: 1-O-β-D-glucopyranosyl-D-mannitol (GPM), one of two constituents of the industrial sweetener isomalt. Incidentally, these transgenic plants were also shown to have increased salt-tolerance without any observed phenotypical defects.
